Organism: Calamus simplicifolius
Source: MapMan bin assignment (PLAZA 5.0)

Large subunit (1):
CALSI_Maker00022713

Small subunit (2):
CALSI_Maker00010262, CALSI_Maker00049069

MapMan bin: Clade-specific metabolism > Brassicaceae > glucosinolate biosynthesis > methylthioalkylmalate isomerase heterodimer
Identifier: 30.1.1.3
Parent bin: Clade-specific metabolism > Brassicaceae > glucosinolate biosynthesis
Child terms with annotated genes: Clade-specific metabolism > Brassicaceae > glucosinolate biosynthesis > methylthioalkylmalate isomerase heterodimer > large subunit (1); Clade-specific metabolism > Brassicaceae > glucosinolate biosynthesis > methylthioalkylmalate isomerase heterodimer > small subunit (2)
